One subsystem of AGORA2 Eubacterium rectale ATCC 33656, a genome-scale metabolic model of Eubacterium rectale ATCC 33656, version 2.01: 12 reactions and 13 genes.

1. 3-deoxy-D-arabino-heptulosonate 7-phosphate synthetase, EC 4.1.2.15
   D-Erythrose 4-phosphate + H2O + Phosphoenolpyruvate → 2-Dehydro-3-deoxy-D-arabino-heptonate 7-phosphate + phosphate  (cytosol)
   Genes: 515619.16.peg.2032

2. 3-dehydroquinate synthase, EC 4.2.3.4
   2-Dehydro-3-deoxy-D-arabino-heptonate 7-phosphate → 3-Dehydroquinate + phosphate  (cytosol)
   Genes: 515619.16.peg.1349

3. 3-dehydroquinate dehydratase, irreversible, EC 4.2.1.10
   3-Dehydroquinate → 3-Dehydroshikimate + H2O  (cytosol)
   Genes: 515619.16.peg.2592

4. shikimate dehydrogenase, EC 1.1.1.25
   3-Dehydroshikimate + H+ + NADPH ⇌ NADP+ + Shikimate  (cytosol)
   Genes: 515619.16.peg.2599 or 515619.16.peg.2594

5. shikimate kinase, EC 2.7.1.71
   ATP + Shikimate → ADP + H+ + Shikimate 5-phosphate  (cytosol)
   Genes: 515619.6.2465_10_1.peg or 515619.6.398_1.peg

6. 3-phosphoshikimate 1-carboxyvinyltransferase, EC 2.5.1.19
   Phosphoenolpyruvate + Shikimate 5-phosphate ⇌ 5-O-(1-Carboxyvinyl)-3-phosphoshikimate + phosphate  (cytosol)
   Genes: 515619.6.1718_6.peg

7. chorismate synthase, EC 4.2.3.5
   5-O-(1-Carboxyvinyl)-3-phosphoshikimate → chorismate + phosphate  (cytosol)
   Genes: 515619.6.1627.peg

8. chorismate mutase, EC 5.4.99.5
   chorismate → Prephenate  (cytosol)
   Genes: 515619.6.1694_10_13.peg or 515619.6.2465_10_1.peg

9. L-arogenate:2-oxoglutarate aminotransferase, EC 2.6.1.57
   L-Arogenate + Oxaloacetate ⇌ L-aspartate + Prephenate  (cytosol)
   Genes: 515619.6.1171_20.peg or 515619.6.480_21_16.peg or 515619.6.480_21_16.peg

10. prephenate dehydratase, EC 4.2.1.51
   H+ + Prephenate → CO2 + H2O + keto-phenylpyruvate  (cytosol)
   Genes: 515619.6.1694_10_13.peg

11. Phenylalanine Transaminase, EC 2.6.1.1, 2.6.1.42, 2.6.1.5, 2.6.1.57, 2.6.1.58, 2.6.1.9
   2-Oxoglutarate + L-phenylalanine ⇌ L-glutamate + keto-phenylpyruvate  (cytosol)
   Genes: 515619.6.1171_20.peg or 515619.6.480_21_16.peg or 515619.6.480_21_16.peg

12. 4-hydroxy-2-oxopentanoate aldolase, EC 4.1.3.39
   4-Hydroxy-2-oxopentanoate → Acetaldehyde + Pyruvate  (cytosol)
   Genes: 515619.16.peg.1189

Genes: 515619.6.1694_10_13.peg, 515619.6.2465_10_1.peg, 515619.6.1627.peg, 515619.16.peg.2032, 515619.16.peg.1349, 515619.16.peg.2592, 515619.16.peg.1189, 515619.6.1171_20.peg, 515619.6.480_21_16.peg, 515619.6.1718_6.peg, 515619.16.peg.2599, 515619.16.peg.2594, 515619.6.398_1.peg

Subsystem: Phenylalanine metabolism